germacrene biosynthesis

Organism: Solanum tuberosum
Source: PotatoCyc table of 20230103 (computationally predicted pathway/genome database)

Reaction steps:
1. (2E,6E)-farnesyl diphosphate => (E,E)-germacrene B + diphosphate (EC 4.2.3.71; RXN-8553)
   enzyme: germacrene B synthase, encoded by Soltu.DM.06G016350, Soltu.DM.06G016560, Soltu.DM.06G016820, Soltu.DM.07G017290, Soltu.DM.07G017550
2. (2E,6E)-farnesyl diphosphate => germacrene C + diphosphate (EC 4.2.3.60; RXN-8561)
   enzyme: germacrene C synthase, encoded by Soltu.DM.09G029860
3. (2E,6E)-farnesyl diphosphate => (-)-germacrene D + diphosphate (EC 4.2.3.75; RXN-8562)
   enzyme: germacrene D synthase, encoded by Soltu.DM.06G016320, Soltu.DM.06G016360, Soltu.DM.06G016420, Soltu.DM.06G016430, Soltu.DM.06G016450, Soltu.DM.06G016460, Soltu.DM.06G016470, Soltu.DM.06G016490, Soltu.DM.06G016500, Soltu.DM.06G016510, Soltu.DM.06G016520, Soltu.DM.06G016540, Soltu.DM.06G016570, Soltu.DM.06G016850, Soltu.DM.06G016860, Soltu.DM.06G016940, Soltu.DM.06G017100, Soltu.DM.06G017120, Soltu.DM.06G017230, Soltu.DM.07G017250, Soltu.DM.09G030530, Soltu.DM.12G019830, Soltu.DM.12G021710, Soltu.DM.12G021720, Soltu.DM.S001740, Soltu.DM.S002230
4. (2E,6E)-farnesyl diphosphate => (+)-germacrene D + diphosphate (EC 4.2.3.77; RXN-8939)
   enzyme: (+)-germacrene D synthase, encoded by Soltu.DM.07G017300, Soltu.DM.09G030510
5. (2E,6E)-farnesyl diphosphate => (+)-(R)-germacrene-A + diphosphate (EC 4.2.3.23; RXN-11527)
   enzyme: germacrene A synthase, encoded by Soltu.DM.04G023640

Genes (35): Soltu.DM.06G016350, Soltu.DM.06G016560, Soltu.DM.06G016820, Soltu.DM.07G017290, Soltu.DM.07G017550, Soltu.DM.09G029860, Soltu.DM.06G016320, Soltu.DM.06G016360, Soltu.DM.06G016420, Soltu.DM.06G016430, Soltu.DM.06G016450, Soltu.DM.06G016460, Soltu.DM.06G016470, Soltu.DM.06G016490, Soltu.DM.06G016500, Soltu.DM.06G016510, Soltu.DM.06G016520, Soltu.DM.06G016540, Soltu.DM.06G016570, Soltu.DM.06G016850, Soltu.DM.06G016860, Soltu.DM.06G016940, Soltu.DM.06G017100, Soltu.DM.06G017120, Soltu.DM.06G017230, Soltu.DM.07G017250, Soltu.DM.09G030530, Soltu.DM.12G019830, Soltu.DM.12G021710, Soltu.DM.12G021720, Soltu.DM.S001740, Soltu.DM.S002230, Soltu.DM.07G017300, Soltu.DM.09G030510, Soltu.DM.04G023640

Identifier: PWY-5733
Synonyms: germacrene pathway
Pathway class: Sesquiterpenoid Biosynthesis
Linked pathways: germacrene A -> costunolide biosynthesis I; (2E,6E)-farnesyl diphosphate -> trans, trans-farnesyl diphosphate biosynthesis
Expected taxonomic range: Magnoliopsida
Expected taxonomic range: Magnoliopsida
References: PMID 14756770, 16839518, 9701594, 12127586, 9482865, 12031443

Summary (from the reference record of this pathway):
Germacrenes are the bitter sesquiterpene olefins produced by a number of plants as compounds that possess antifeedant, antimicrobial and insecticidal properties and they are also insect pheromones. There are 4 known types of germacrenes, germacrene A, (E,E)-germacrene B, germacrene C, (-)-germacrene D, which are unstable due to their susceptibility to proton-induced cyclization towards α-selinen and β-selinene [PMID 9701594]. Most of these compounds can exist as enantiomers. germacrene A is postulated to be an intermediate bound to sesquiterpene cyclase in biosynthesis of patchoulol, aristolochene, capsidiol and vetispiradiene. (-)-germacrene D role in insect response studies shows that, the insect neurons targetting this compound, is highly selective for it amongst a host of similar compounds and conveys the significance of compounds as biological signals to the insects. Germacrene synthases, the specific sesquiterpene synthase that cyclizes (2E,6E)-farnesyl diphosphate into germacrenes have been isolated from a number of plants including, Solidago canadensis [PMID 12127586], Solanum lycopersicum [PMID 9482865], Lactuca sativa [PMID 12031443] and others. The enantiomeric-specific synthases produce different enantiomeric products [PMID 16839518]. The biosynthesis of these compounds involves stereoselective oxidizing enzymes that might be useful as catalysts in organic syntheses [PMID 9701594]. Active site modification and mutagenesis studies show that subtle changes in the active site residues are necessary for carrying out the synthesis of enantiomeric germacrenes [PMID 12127586].
